Gut microbiome atlas model msp_0311: genome-scale metabolic model of unclassified Clostridiales 5 (metagenomic species pangenome msp_0311)
An automatically built model of a metagenomic species pangenome from the Human Gut Microbiome Atlas. It has no gene rules.

The model has 1391 reactions, 1417 metabolites and 0 genes. Metabolites by compartment: cytosol 1271, boundary 145, extracellularC 1.
The model file names no subsystems; reactions are grouped by the subsystem or pathway that their identifiers have in BiGG, VMH, KEGG or MetaCyc, so a group may be only a fragment of its pathway.

Subsystems (reactions, genes):
- Reactions with no subsystem: 450, 0
- Transport: 156, 0
- Exchange and demand reactions: 135, 0
- Purine metabolism: 56, 0
- Pyrimidine metabolism: 43, 0
- Cysteine and methionine metabolism: 25, 0
- Arginine and proline metabolism: 18, 0
- Aminoacyl-tRNA biosynthesis: 18, 0
- Glycine, serine and threonine metabolism: 17, 0
- Glycolysis / Gluconeogenesis: 16, 0
- Alanine, aspartate and glutamate metabolism: 16, 0
- Terpenoid backbone biosynthesis: 16, 0
- Phenylalanine, tyrosine and tryptophan biosynthesis: 15, 0
- Starch and sucrose metabolism: 14, 0
- Galactose metabolism: 14, 0
- Glycerolipid metabolism: 14, 0
- One carbon pool by folate: 13, 0
- Amino sugar and nucleotide sugar metabolism: 12, 0
- Porphyrin and chlorophyll metabolism: 12, 0
- Lysine biosynthesis: 12, 0
- Glycerophospholipid metabolism: 12, 0
- Nicotinate and nicotinamide metabolism: 11, 0
- Fatty acid biosynthesis: 11, 0
- Drug metabolism - other enzymes: 11, 0
- Pantothenate and CoA biosynthesis: 10, 0
- Thiamine metabolism: 10, 0
- Pentose phosphate pathway: 10, 0
- Benzoate degradation: 9, 0
- Glyoxylate and dicarboxylate metabolism: 8, 0
- Ubiquinone and other terpenoid-quinone biosynthesis: 8, 0
- Fructose and mannose metabolism: 8, 0
- Peptidoglycan biosynthesis: 8, 0
- Pyruvate metabolism: 7, 0
- Phenylalanine metabolism: 7, 0
- Citrate cycle (TCA cycle): 7, 0
- Tyrosine metabolism: 7, 0
- Butanoate metabolism: 7, 0
- Sphingolipid metabolism: 7, 0
- Methane metabolism: 6, 0
- Propanoate metabolism: 6, 0
- Valine, leucine and isoleucine degradation: 6, 0
- Valine, leucine and isoleucine biosynthesis: 6, 0
- alpha-Linolenic acid metabolism: 6, 0
- Nitrogen metabolism: 5, 0
- Vitamin B6 metabolism: 5, 0
- Cyanoamino acid metabolism: 5, 0
- Histidine metabolism: 4, 0
- Primary bile acid biosynthesis: 4, 0
- Steroid hormone biosynthesis: 4, 0
- Riboflavin metabolism: 3, 0
- Taurine and hypotaurine metabolism: 3, 0
- beta-Alanine metabolism: 3, 0
- D-Glutamine and D-glutamate metabolism: 3, 0
- Synthesis and degradation of ketone bodies: 3, 0
- Tryptophan metabolism: 3, 0
- Folate biosynthesis: 3, 0
- Biotin metabolism: 3, 0
- Aminobenzoate degradation: 3, 0
- Fatty Acid Degradation: 3, 0
- Selenocompound metabolism: 3, 0
- Lipoic acid metabolism: 3, 0
- Nitrotoluene degradation: 3, 0
- Streptomycin biosynthesis: 2, 0
- D-Alanine metabolism: 2, 0
- Glutathione metabolism: 2, 0
- Sulfur metabolism: 2, 0
- Carbon fixation in photosynthetic organisms: 2, 0
- Inositol phosphate metabolism: 2, 0
- Pentose and glucuronate interconversions: 2, 0
- L-idonate degradation: 2, 0
- Styrene degradation: 2, 0
- Butirosin and neomycin biosynthesis: 2, 0
- Naphthalene degradation: 2, 0
- Chloroalkane and chloroalkene degradation: 2, 0
- (aminomethyl)phosphonate degradation: 1, 0
- pyruvate fermentation to acetate and lactate I: 1, 0
- superoxide radicals degradation: 1, 0
- glucose and glucose-1-phosphate degradation: 1, 0
- glycerol degradation V: 1, 0
- Toluene degradation: 1, 0
- 4-hydroxyphenylacetate degradation: 1, 0
- sedoheptulose bisphosphate bypass: 1, 0
- Retinol metabolism: 1, 0
- L-lysine biosynthesis I: 1, 0
- C5-Branched dibasic acid metabolism: 1, 0
- Arachidonic acid metabolism: 1, 0
- methylglyoxal degradation VI: 1, 0
- Lysine degradation: 1, 0
- superpathway of seleno-compound metabolism: 1, 0
- D-Arginine and D-ornithine metabolism: 1, 0
- lactose degradation II: 1, 0
- Phenylpropanoid biosynthesis: 1, 0
- Chlorocyclohexane and chlorobenzene degradation: 1, 0
- poly(ribitol phosphate) wall teichoic acid biosynthesis I (B. subtilis): 1, 0
- Biosynthesis of ansamycins: 1, 0
- Biosynthesis of vancomycin group antibiotics: 1, 0
- long-chain fatty acid activation: 1, 0
- S-adenosyl-L-methionine cycle I: 1, 0
- Fatty acid elongation: 1, 0
- Ether lipid metabolism: 1, 0
- Glycosphingolipid biosynthesis - ganglio series: 1, 0
- Penicillin and cephalosporin biosynthesis: 1, 0
- UREA CYCLE: 1, 0
- vancomycin resistance I: 1, 0
- Ascorbate and aldarate metabolism: 1, 0
- Biosynthesis of unsaturated fatty acids: 1, 0
- Geraniol degradation: 1, 0
- enterobacterial common antigen biosynthesis: 1, 0
- superpathway of cytosolic glycolysis (plants), pyruvate dehydrogenase and TCA cycle: 1, 0
- spermine and spermidine degradation I: 1, 0
- superpathway of phospholipid biosynthesis I (bacteria): 1, 0
- Flavone and flavonol biosynthesis: 1, 0
- Phosphonate and phosphinate metabolism: 1, 0
- ATP biosynthesis: 1, 0
- L-leucine degradation I: 1, 0

Biomass reaction Biomass_Bacteria: 54.613 H2O + 59.98 ATP + 0.001787 NAD + 4.5e-05 NADH + 0.000335 NADPH + 0.000112 NADP + 0.000168 CoA + 0.01128 NH3 + 0.000223 FAD + 0.000223 Pyridoxal phosphate + 0.000223 S-Adenosyl-L-methionine + 0.000279 Acetyl-CoA + 0.2557 L-Glutamate + 0.000223 Heme + 0.003008 Mn2+ + 0.5953 Glycine + 0.003008 Zn2+ + 0.4991 L-Alanine + 0.2091 GTP + 0.3334 L-Lysine + 0.2342 L-Aspartate + 0.000223 GSH + 0.00376 Sulfate + 0.2874 L-Arginine + 0.1298 CTP + 0.2557 L-Glutamine + 0.2097 L-Serine + 0.000223 TPP + 0.003008 Cu2+ + 0.1493 L-Methionine + 0.1401 UTP + 0.004512 Ca2+ + 0.05523 L-Tryptophan + 0.18 L-Phenylalanine + 0.134 L-Tyrosine + 3.1e-05 Malonyl-CoA + 9.8e-05 Succinyl-CoA + 0.08899 L-Cysteine + 0.000223 Tetrahydrofolate + 0.004512 Cl- + 0.4378 L-Leucine + 0.02481 dATP + 0.03327 Putrescine + 0.0921 L-Histidine + 0.000223 5-10-Methylenetetrahydrofolate + 0.2148 L-Proline + 0.2342 L-Asparagine + 0.003008 Co2+ + 0.4119 L-Valine + 0.2465 L-Threonine + 0.000223 10-Formyltetrahydrofolate + 0.000223 Chorismate + 0.000223 Riboflavin + 0.02561 dGTP + 0.007519 Mg + 0.006744 Spermidine + 0.2823 L-Isoleucine + 0.000223 5-Methyltetrahydrofolate + 0.02561 dCTP + 0.02481 TTP + 0.000223 Siroheme + 5.5e-05 Bactoprenyl diphosphate + 0.006767 Fe2+ + 0.006767 fe3 + 0.001345 two linked disacharide tripeptide murein units (uncrosslinked, middle of chain) + 0.000605 two disacharide linked murein units, tripeptide crosslinked tetrapeptide (A2pm->D-ala) (middle of chain) + 0.005381 two linked disacharide tetrapeptide murein units (uncrosslinked, middle of chain) + 0.005448 two disacharide linked murein units, tetrapeptide corsslinked tetrapeptide (A2pm->D-ala) (middle of chain) + 0.000673 three disacharide linked murein units (tetrapeptide crosslinked tetrapeptide (A2pm->D-ala) & tetrapeptide corsslinked tetrapeptide (A2pm->D-ala)) (middle of chain) => 59.81 ADP + 58.8062 Phosphate + 0.7498 PPi + 59.81 H+ + Biomass